A KEGG organism pathway
Organism: Thermus brevis PS18
Derived from the reference map by orthology, which does not show that the pathway is active here.
Only part of this genome's gene assignments is listed here.

## Reaction sequence 1 (genes listed for only part of it)
1) D-Fructose 6-phosphate => D-Glucosamine 6-phosphate. L-Glutamine + D-Fructose 6-phosphate <=> L-Glutamate + D-Glucosamine 6-phosphate (R00768, EC 2.6.1.16). Catalysed by glutamine---fructose-6-phosphate transaminase (isomerizing): glmS (KQ693_02140).
2) D-Glucosamine 6-phosphate <=> alpha-D-Glucosamine 1-phosphate. Reaction R02060.
3) alpha-D-Glucosamine 1-phosphate => N-Acetyl-alpha-D-glucosamine 1-phosphate. Acetyl-CoA + alpha-D-Glucosamine 1-phosphate <=> CoA + N-Acetyl-alpha-D-glucosamine 1-phosphate (R05332, EC 2.3.1.157). Catalysed by bifunctional UDP-N-acetylglucosamine pyrophosphorylase / glucosamine-1-phosphate N-acetyltransferase: glmU (KQ693_01405).
4) N-Acetyl-alpha-D-glucosamine 1-phosphate => UDP-N-acetyl-alpha-D-glucosamine. UTP + N-Acetyl-alpha-D-glucosamine 1-phosphate <=> Diphosphate + UDP-N-acetyl-alpha-D-glucosamine (R00416, EC 2.7.7.23). Catalysed by bifunctional UDP-N-acetylglucosamine pyrophosphorylase / glucosamine-1-phosphate N-acetyltransferase: glmU.
5) UDP-N-acetyl-alpha-D-glucosamine => UDP-N-acetyl-3-(1-carboxyvinyl)-D-glucosamine. Phosphoenolpyruvate + UDP-N-acetyl-alpha-D-glucosamine <=> UDP-N-acetyl-3-(1-carboxyvinyl)-D-glucosamine + Orthophosphate (R00660, EC 2.5.1.7). Catalysed by UDP-N-acetylglucosamine 1-carboxyvinyltransferase: murA (KQ693_06190).
6) UDP-N-acetyl-3-(1-carboxyvinyl)-D-glucosamine => UDP-N-acetylmuramate. Reaction R03191 or R03192.

## Further reactions
- D-Glucose 1-phosphate <=> ADP-glucose. ATP + D-Glucose 1-phosphate <=> Diphosphate + ADP-glucose (R00948, EC 2.7.7.27). Catalysed by glucose-1-phosphate adenylyltransferase: glgC (KQ693_04680).

The pathway described above: Amino sugar and nucleotide sugar metabolism - Thermus brevis PS18
KEGG pathway tbf00520
Class: Metabolism > Glycan biosynthesis and metabolism

## Modules complete in this genome
- UDP-GlcNAc biosynthesis, prokaryotes, Fru-6P => UDP-GlcNAc (M00909)
- UDP-MurNAc biosynthesis, Fru-6P => UDP-MurNAc (M00995)
